Pathway: Riboflavin metabolism - Ostreococcus tauri
KEGG pathway ota00740
Organism: Ostreococcus tauri (Eukaryotes > Plants > Green algae > Mamiellophyceae)
The steps and any description are KEGG's general ones. This genome's genes are matched to them by orthology.
Class: Metabolism > Metabolism of cofactors and vitamins

Riboflavin biosynthesis, plants and bacteria, GTP => riboflavin/FMN/FAD (module M00125, partly present):
1) GTP => 2,5-Diamino-6-(5-phospho-D-ribosylamino)pyrimidin-4(3H)-one. GTP + 4 H2O <=> Formate + 2,5-Diamino-6-(5-phospho-D-ribosylamino)pyrimidin-4(3H)-one + 2 Orthophosphate (R00425, EC 3.5.4.25). Catalysed by 3,4-dihydroxy 2-butanone 4-phosphate synthase / GTP cyclohydrolase II: OT_ostta08g01610.
2) 2,5-Diamino-6-(5-phospho-D-ribosylamino)pyrimidin-4(3H)-one => 5-Amino-6-(5'-phosphoribosylamino)uracil. 2,5-Diamino-6-(5-phospho-D-ribosylamino)pyrimidin-4(3H)-one + H2O <=> 5-Amino-6-(5'-phosphoribosylamino)uracil + Ammonia (R03459, EC 3.5.4.26). Catalysed by diaminohydroxyphosphoribosylaminopyrimidine deaminase / 5-amino-6-(5-phosphoribosylamino)uracil reductase: OT_ostta07g02510.
3) 5-Amino-6-(5'-phosphoribosylamino)uracil => 5-Amino-6-(5'-phospho-D-ribitylamino)uracil. 5-Amino-6-(5'-phospho-D-ribitylamino)uracil + NADP+ <=> 5-Amino-6-(5'-phosphoribosylamino)uracil + NADPH + H+ (R03458, EC 1.1.1.193). Catalysed by diaminohydroxyphosphoribosylaminopyrimidine deaminase / 5-amino-6-(5-phosphoribosylamino)uracil reductase: OT_ostta07g02510.
4) 5-Amino-6-(5'-phospho-D-ribitylamino)uracil => 5-Amino-6-(1-D-ribitylamino)uracil. Reaction R07280. No gene is listed for this step.
5) New starting compound: D-Ribulose 5-phosphate => L-3,4-Dihydroxybutan-2-one 4-phosphate. D-Ribulose 5-phosphate <=> L-3,4-Dihydroxybutan-2-one 4-phosphate + Formate (R07281, EC 4.1.99.12). Catalysed by 3,4-dihydroxy 2-butanone 4-phosphate synthase / GTP cyclohydrolase II: OT_ostta08g01610.
6) 5-Amino-6-(1-D-ribitylamino)uracil + L-3,4-Dihydroxybutan-2-one 4-phosphate => 6,7-Dimethyl-8-(D-ribityl)lumazine. Reaction R04457. No gene is listed for this step.
7) 6,7-Dimethyl-8-(D-ribityl)lumazine => Riboflavin. 2 6,7-Dimethyl-8-(D-ribityl)lumazine <=> Riboflavin + 5-Amino-6-(1-D-ribitylamino)uracil (R00066, EC 2.5.1.9). Catalysed by riboflavin synthase: OT_ostta07g03400.
8) Riboflavin => FMN. ATP + Riboflavin <=> ADP + FMN (R00549, EC 2.7.1.26). Catalysed by riboflavin kinase / FMN hydrolase: OT_ostta01g05850.
9) FMN => FAD. ATP + FMN <=> Diphosphate + FAD (R00161, EC 2.7.7.2). Catalysed by FAD synthetase: OT_ostta08g01895.

Further reactions:
- FMN => Riboflavin. FMN + H2O <=> Riboflavin + Orthophosphate (R00548, EC 3.1.3.102). Catalysed by riboflavin kinase / FMN hydrolase: OT_ostta01g05850.

Compounds on the reference map, across all species:
FAD; GTP; FMN; D-Ribulose 5-phosphate; Dimethylallyl diphosphate; Riboflavin; Ribitol; Reduced riboflavin; 5-Amino-6-(5'-phosphoribosylamino)uracil; 2,5-Diamino-6-(5-phospho-D-ribosylamino)pyrimidin-4(3H)-one; FADH2; Prenol; Lumichrome; Reduced FMN; Dimethylbenzimidazole; 6,7-Dimethyl-8-(D-ribityl)lumazine; 5-Amino-6-(5'-phospho-D-ribitylamino)uracil; 5-Amino-6-(1-D-ribitylamino)uracil; 7-Hydroxy-6-methyl-8-ribityllumazine; L-3,4-Dihydroxybutan-2-one 4-phosphate; 2-Amino-5-formylamino-6-(5-phospho-D-ribosylamino)pyrimidin-4(3H)-one; 2,5-Diamino-6-(5-phospho-D-ribitylamino)pyrimidin-4(3H)-one; Dimethylallyl phosphate; Prenylated FMNH2

Related pathways:
- Pentose phosphate pathway; Pentose and glucuronate interconversions; Purine metabolism; Porphyrin metabolism; Terpenoid backbone biosynthesis
